Organism: Spirodela polyrhiza
Source: MapMan bin assignment (PLAZA 5.0)

Genes assigned to this bin (3):
- Spipo4G0022100
- Spipo15G0001800
- Spipo17G0040100

MapMan bin: Cytoskeleton organisation > microtubular network > microtubule dynamics > microtubule (MT) plus-end-tracking > MT plus-end-tracking protein (EB1)
Identifier: 20.1.5.1.1
Parent bin: Cytoskeleton organisation > microtubular network > microtubule dynamics > microtubule (MT) plus-end-tracking
